1,6-anhydro-N-acetylmuramate degradation in Micromonospora inositola

Class: Amino-sugar metabolism. Proteins placed by automatic annotation (unreviewed entries).

Member: anhydro-N-acetylmuramic acid kinase (EC 2.7.1.170). Genes: anmK (GA0070613_0142, A0A1C5GPU7)
  1,6-anhydro-N-acetyl-beta-muramate + ATP + H2O = N-acetyl-D-muramate 6-phosphate + ADP + H(+) [RHEA:24952]
